Pcoprophilum (Penicillium-GEMs): trans-4-hydroxy-L-proline degradation I
Organism: Penicillium coprophilum
4 reactions and 7 genes.
The model file names no subsystems; reactions are grouped by the subsystem or pathway that their identifiers have in BiGG, VMH, KEGG or MetaCyc, so a group may be only a fragment of its pathway.

1. no name ENZRXN66-19784 (RXN66-545)
   an electron-transfer quinone [CCO-CYTOSOL] + trans-4-hydroxy-L-proline [CCO-IN] → H+ [CCO-IN] + an electron-transfer quinol [CCO-CYTOSOL] + (3R,5S)-1-pyrroline-3-hydroxy-5-carboxylate [CCO-IN]
   Genes: PENSP1T00000003381 or PENSP1T00000008185

2. no name ENZRXN66-19673 (RXN-14472)
   NAD+ + H2O + L-4-hydroxyglutamate semialdehyde → erythro-4-hydroxy-L-glutamate + 2 H+ + NADH  (CCO-CYTOSOL)
   Genes: PENSP1T00000003489 or PENSP1T00000003782 or PENSP1T00000008549

3. no name ENZRXN66-19782 (4-HYDROXYGLUTAMATE-AMINOTRANSFERASE-RXN)
   2-oxoglutarate + erythro-4-hydroxy-L-glutamate ⇌ L-glutamate + 4-hydroxy-2-oxoglutarate  (CCO-CYTOSOL)
   Genes: PENSP1T00000004553

4. no name ENZRXN-19513 (4OH2OXOGLUTARALDOL-RXN)
   4-hydroxy-2-oxoglutarate ⇌ pyruvate + glyoxylate  (CCO-CYTOSOL)
   Genes: PENSP1T00000008164